A KEGG organism pathway
Organism: Ensifer canadensis (Prokaryotes > Bacteria > Alphaproteobacteria > Ensifer)
Derived from the reference map by orthology, which does not show that the pathway is active here.

Reaction sequence 1
(1) L-Aspartate => 4-Phospho-L-aspartate. ATP + L-Aspartate <=> ADP + 4-Phospho-L-aspartate (R00480, EC 2.7.2.4). Catalysed by aspartate kinase: J3R84_13960.
(2) 4-Phospho-L-aspartate => L-Aspartate 4-semialdehyde. L-Aspartate 4-semialdehyde + Orthophosphate + NADP+ <=> 4-Phospho-L-aspartate + NADPH + H+ (R02291, EC 1.2.1.11). Catalysed by aspartate-semialdehyde dehydrogenase: J3R84_17555.
(3) L-Aspartate 4-semialdehyde => (2S,4S)-4-Hydroxy-2,3,4,5-tetrahydrodipicolinate. L-Aspartate 4-semialdehyde + Pyruvate <=> (2S,4S)-4-Hydroxy-2,3,4,5-tetrahydrodipicolinate + H2O (R10147, EC 4.3.3.7). Catalysed by 4-hydroxy-tetrahydrodipicolinate synthase: dapA (J3R84_03895), dapA (J3R84_15205), J3R84_22165, dapA (J3R84_28315), J3R84_31215, dapA (J3R84_31310), J3R84_35540, J3R84_36770.
(4) (2S,4S)-4-Hydroxy-2,3,4,5-tetrahydrodipicolinate => 2,3,4,5-Tetrahydrodipicolinate. 2,3,4,5-Tetrahydrodipicolinate + NAD+ + H2O <=> (2S,4S)-4-Hydroxy-2,3,4,5-tetrahydrodipicolinate + NADH + H+ (R04198, EC 1.17.1.8). Catalysed by 4-hydroxy-tetrahydrodipicolinate reductase: dapB (J3R84_18270), J3R84_28310. Alternatively: 2,3,4,5-Tetrahydrodipicolinate + NADP+ + H2O <=> (2S,4S)-4-Hydroxy-2,3,4,5-tetrahydrodipicolinate + NADPH + H+ (R04199, EC 1.17.1.8). Catalysed by 4-hydroxy-tetrahydrodipicolinate reductase: dapB, J3R84_28310.
(5) 2,3,4,5-Tetrahydrodipicolinate => N-Succinyl-2-L-amino-6-oxoheptanedioate. Succinyl-CoA + 2,3,4,5-Tetrahydrodipicolinate + H2O <=> CoA + N-Succinyl-2-L-amino-6-oxoheptanedioate (R04365, EC 2.3.1.117). Catalysed by 2,3,4,5-tetrahydropyridine-2,6-dicarboxylate N-succinyltransferase: dapD (J3R84_00360).
(6) N-Succinyl-2-L-amino-6-oxoheptanedioate <=> N-Succinyl-LL-2,6-diaminoheptanedioate. N-Succinyl-LL-2,6-diaminoheptanedioate + 2-Oxoglutarate <=> N-Succinyl-2-L-amino-6-oxoheptanedioate + L-Glutamate (R04475, EC 2.6.1.17). Catalysed by acetylornithine/N-succinyldiaminopimelate aminotransferase: J3R84_00720.
(7) N-Succinyl-LL-2,6-diaminoheptanedioate => LL-2,6-Diaminoheptanedioate. N-Succinyl-LL-2,6-diaminoheptanedioate + H2O <=> Succinate + LL-2,6-Diaminoheptanedioate (R02734, EC 3.5.1.18). Catalysed by succinyl-diaminopimelate desuccinylase: dapE (J3R84_00315).
(8) LL-2,6-Diaminoheptanedioate <=> meso-2,6-Diaminoheptanedioate (R02735, EC 5.1.1.7). Catalysed by diaminopimelate epimerase: dapF (J3R84_17055).
(9) meso-2,6-Diaminoheptanedioate => L-Lysine. meso-2,6-Diaminoheptanedioate <=> L-Lysine + CO2 (R00451, EC 4.1.1.20). Catalysed by diaminopimelate decarboxylase: lysA (J3R84_14185), lysA (J3R84_33815).

Further reactions
- meso-2,6-Diaminoheptanedioate => UDP-N-acetylmuramoyl-L-alanyl-gamma-D-glutamyl-meso-2,6-diaminopimelate. ATP + UDP-N-acetylmuramoyl-L-alanyl-D-glutamate + meso-2,6-Diaminoheptanedioate <=> ADP + Orthophosphate + UDP-N-acetylmuramoyl-L-alanyl-gamma-D-glutamyl-meso-2,6-diaminopimelate (R02788, EC 6.3.2.13). Catalysed by UDP-N-acetylmuramoyl-L-alanyl-D-glutamate--2,6-diaminopimelate ligase: J3R84_11135.
- UDP-N-acetylmuramoyl-L-alanyl-gamma-D-glutamyl-meso-2,6-diaminopimelate => UDP-N-acetylmuramoyl-L-alanyl-D-glutamyl-6-carboxy-L-lysyl-D-alanyl-D-alanine. ATP + UDP-N-acetylmuramoyl-L-alanyl-gamma-D-glutamyl-meso-2,6-diaminopimelate + D-Alanyl-D-alanine <=> ADP + Orthophosphate + UDP-N-acetylmuramoyl-L-alanyl-D-glutamyl-6-carboxy-L-lysyl-D-alanyl-D-alanine (R04617, EC 6.3.2.10). Catalysed by UDP-N-acetylmuramoyl-tripeptide--D-alanyl-D-alanine ligase: J3R84_11130.
- L-Homoserine <=> L-Aspartate 4-semialdehyde. L-Homoserine + NAD+ <=> L-Aspartate 4-semialdehyde + NADH + H+ (R01773, EC 1.1.1.3). Catalysed by homoserine dehydrogenase: J3R84_06565.
- L-Homoserine <=> L-Aspartate 4-semialdehyde. L-Homoserine + NADP+ <=> L-Aspartate 4-semialdehyde + NADPH + H+ (R01775, EC 1.1.1.3). Catalysed by homoserine dehydrogenase: J3R84_06565.

This pathway is Lysine biosynthesis - Ensifer canadensis.
KEGG pathway ecaa00300
Class: Metabolism > Amino acid metabolism

Modules complete in this genome
- Lysine biosynthesis, succinyl-DAP pathway, aspartate => lysine (M00016)
